Ligases: forming carbon-sulfur bonds (EC 6.2) in the metabolic network bigg_iAF692 of Methanosarcina barkeri MS

- Phenylacetate-CoA ligase (hydroxyphenylacetate) (PACCOAL2): CoA + ATP + 4-hydroxyphenylacetate => diphosphate + AMP + 4 Hydroxyphenylacetyl CoA [cytoplasm]. Genes: Mbar_A2986. EC 6.2.1.-
- Phenylacetate-CoA ligase (PACCOAL): CoA + ATP + 2-phenylacetate => phenylacetyl-CoA + diphosphate + AMP [cytoplasm]. Genes: Mbar_A2986. EC 6.2.1.30
- Acetate-CoA ligase (ADP-forming) (ACCOAL): propanoate + CoA + ATP <=> propanoyl-CoA + ADP + phosphate [cytoplasm]. Genes: Mbar_A3662. EC 6.2.1.13
- Acetyl-CoA synthase (propionate) (ACS2): propanoate + CoA + ATP => propanoyl-CoA + diphosphate + AMP [cytoplasm]. Genes: Mbar_A2172. EC 6.2.1.1, 6.2.1.17
